# MYB13 targets

Organism: Arabidopsis thaliana
Source: PlantRegMap

Targets with a motif in open or footprinted chromatin (415):
4CL1, AAT1, ABCI20, ACO1, ACYB-2, ADF9, ADK1, ADT4, ADT5, AGO7, AGO9, AGP22, AK-HSDH I, AKN2, ALDH3I1, APK, APR2, APX1, ARFB1B, ASP4, AT1G02030, AT1G04200, AT1G04360, AT1G06000, AT1G06550,
AT1G06560, AT1G07100, AT1G07760, AT1G07885, AT1G08125, AT1G08710, AT1G09440, AT1G09500, AT1G11230, AT1G11785, AT1G12000, AT1G12460, AT1G14770, AT1G18720, AT1G18735, AT1G19340, AT1G19720, AT1G20770, AT1G20950, AT1G21660, AT1G22410, AT1G22885, AT1G24600, AT1G25510, AT1G28610,
AT1G28680, AT1G28815, AT1G29025, AT1G29760, AT1G29880, AT1G33250, AT1G33700, AT1G47530, AT1G49580, AT1G51340, AT1G52565, AT1G52620, AT1G56020, AT1G58170, AT1G61050, AT1G62181, AT1G64355, AT1G66820, AT1G68070, AT1G68080, AT1G68440, AT1G68650, AT1G68680, AT1G71170, AT1G71691,
AT1G72130, AT1G73110, AT1G75150, AT1G75160, AT1G75400, AT1G75800, AT1G76065, AT1G78995, AT2G03370, AT2G05220, AT2G05830, AT2G17240, AT2G18310, AT2G18320, AT2G18890, AT2G20030, AT2G21200, AT2G23790, AT2G32280, AT2G32320, AT2G35120, AT2G36210, AT2G38025, AT2G38710, AT2G38780,
AT2G38800, AT2G40925, AT2G41440, AT2G42360, AT2G43500, AT2G43760, AT2G44300, AT2G44304, AT2G44310, AT2G44730, AT2G45290, AT2G45300, AT2G47370, AT2G47844, AT3G01810, AT3G02468, AT3G02910, AT3G03150, AT3G03160, AT3G03550, AT3G06390, AT3G08636, AT3G08640, AT3G09080, AT3G09085,
AT3G10060, AT3G11165, AT3G11210, AT3G11640, AT3G13070, AT3G13686, AT3G14360, AT3G15870, AT3G19910, AT3G23470, AT3G26000, AT3G26630, AT3G27520, AT3G27570, AT3G27884, AT3G48180, AT3G49790, AT3G53220, AT3G53810, AT3G57440, AT3G57480, AT3G58210, AT3G59300, AT3G66652, AT4G00200,
AT4G00305, AT4G01870, AT4G03410, AT4G12050, AT4G13110, AT4G15010, AT4G15020, AT4G16380, AT4G16830, AT4G17620, AT4G19150, AT4G20100, AT4G20390, AT4G21770, AT4G22110, AT4G22212, AT4G24840, AT4G25580, AT4G27020, AT4G28290, AT4G28330, AT4G31136, AT4G34215, AT4G35880, AT4G36790,
AT4G38250, AT4G38670, AT4G38780, AT4G38781, AT4G38790, AT4G39230, AT4G39235, AT4G39530, AT4G39930, AT4G39970, AT4G39986, AT5G01020, AT5G01780, AT5G02220, AT5G02280, AT5G03510, AT5G06360, AT5G07400, AT5G08690, AT5G12300, AT5G14150, AT5G14160, AT5G14980, AT5G15120, AT5G15880,
AT5G16340, AT5G17010, AT5G19390, AT5G20120, AT5G20700, AT5G22020, AT5G22200, AT5G22530, AT5G23820, AT5G23920, AT5G24760, AT5G24810, AT5G26220, AT5G27400, AT5G27410, AT5G35100, AT5G40510, AT5G41670, AT5G42250, AT5G42620, AT5G42830, AT5G44720, AT5G47250, AT5G47260, AT5G50130,
AT5G51812, AT5G52550, AT5G52552, AT5G53990, AT5G54530, AT5G56840, AT5G57181, AT5G59000, AT5G61670, AT5G61970, AT5G63300, AT5G63480, AT5G65533, AT5G66053, AT5G66120, AT5G66580, ATCHR12, ATG2, ATP3, ATR2, ATRAD17, AXS2, BCAT-1, BCCP2, BGLU46,
C4H, CAC3, CAD5, CARA, CARAB-AK-LYS, CB5-B, CBL9, CBR, CCoAOMT1, CCR1, CESA2, CGL1, CINV1, CIPK7, CKB4, CLH2, CM1, cpHsc70-2, CRT1b, CSLE1, CYP705A1, CYP710A1, CYP71B13, CYP89A3, CYP98A3,
ddf2, DFR, DGL1, DHNAT1, DIR6, DSK2, emb1211, ENO1, FAD7, FADA, FBA8, FKF1, FLA9, FMO GS-OX3, FQR1, FTSH1, GA3OX1, GAPC2, GASA1, GER2, GH9B5, GLC, GLDP2, GLU2, GolS1,
GSTF10, HAT22, HCT, HHP3, HSF A4A, HSP23.6-MITO, IAA10, IMS1, iPGAM1, iqd17, IQD23, IQD3, KCS10, KCS7, KTI1, KUP11, LAX3, LOS2, LWD2, MAPR3, MAT3, MC2, MDAR1, MEE32, MIR171c,
MIR828, MKP2, MLS, MTHFR1, MTO3, MYB1, MYB4, MYB65, NAC071, NADP-ME2, NF-YC4, NIA1, NIP4;1, NIP7;1, NIT4, NP3, OASB, OMR1, PAB8, PAL1, PAL2, PCME, PD1, PEPR1, PERK15,
Phox4, PHT4;2, PID, PLAT1, PnsB4, Pnsl5, PP2-A11, pPLAIIIbeta, PRA1.G2, PSAT, PSK2, PSP, PTI1-4, PUB13, PUP8, RABA4B, RALF23, RAT5, RBOHA, RBOHD, RHA1, RLP26, RPS6, RWA4, SAC8,
SAMDC, SAPX, SAUL1, SD2-5, SFC, SFR2, SHR, SK2, SK42, SKD1, SOS3, SOS4, SOS5, SOT17, SRO5, SRS2, STZ, SUVR1, TCP8, Tic20-II, TIM, TPR3, TPX1, TRA2, TRP1,
TSB1, UBC19, UGT74D1, UGT87A2, ULI3, ULT1, USP, VRN1, VSR7, VTC5, WRKY15, WRKY29, YLS5, ZAT, ZTL

Transcription factor gene: AT1G06180
